Organism: Zea mays
Source: MapMan bin assignment (PLAZA 5.0)

Genes assigned to this bin (1):
- rps18 (ribosomal protein S18)

MapMan bin: Protein biosynthesis > organelle machinery > plastidial ribosome > small ribosomal subunit proteome > component psRPS18
Identifier: 17.7.2.2.18
Parent bin: Protein biosynthesis > organelle machinery > plastidial ribosome > small ribosomal subunit proteome
